Pentose phosphate pathway in Pedobacter westerhofensis

Class: Carbohydrate degradation. Proteins placed by automatic annotation (unreviewed entries).

Sub-pathway: D-ribose 5-phosphate from D-ribulose 5-phosphate (non-oxidative stage)
Step 1 of 1: ribose-5-phosphate isomerase (EC 5.3.1.6). Genes: rpiA (SAMN06265348_11137, A0A521FB96)
  aldehydo-D-ribose 5-phosphate = D-ribulose 5-phosphate [RHEA:14657]

Sub-pathway: D-glyceraldehyde 3-phosphate and beta-D-fructose 6-phosphate from D-ribose 5-phosphate and D-xylulose 5-phosphate (non-oxidative stage)
Step 2 of 3: transaldolase (EC 2.2.1.2). Genes: tal (SAMN06265348_105156, A0A521DAX9), tal (SAMN06265348_112227, A0A521FI88)
  D-sedoheptulose 7-phosphate + D-glyceraldehyde 3-phosphate = D-erythrose 4-phosphate + beta-D-fructose 6-phosphate [RHEA:17053]

Sub-pathway: D-ribulose 5-phosphate from D-glucose 6-phosphate (oxidative stage)
Step 1 of 3: glucose-6-phosphate dehydrogenase (NADP(+)) (EC 1.1.1.49); glucose-6-phosphate dehydrogenase [NAD(P)(+)] (EC 1.1.1.363). Genes: zwf (SAMN06265348_101321, A0A521AN61), zwf (SAMN06265348_106160, A0A521DTM2)
  D-glucose 6-phosphate + NADP(+) = 6-phospho-D-glucono-1,5-lactone + NADPH + H(+) [RHEA:15841]
Step 2 of 3: 6-phosphogluconolactonase (EC 3.1.1.31). Genes: pgl (SAMN06265348_101322, A0A521AN60)
  6-phospho-D-glucono-1,5-lactone + H2O = 6-phospho-D-gluconate + H(+) [RHEA:12556]
Step 3 of 3: phosphogluconate dehydrogenase (NADP(+)-dependent, decarboxylating) (EC 1.1.1.44). Genes: SAMN06265348_101320 (A0A521AN34), SAMN06265348_106161 (A0A521DVE3)
  6-phospho-D-gluconate + NADP(+) = D-ribulose 5-phosphate + CO2 + NADPH [RHEA:10116]
